MapMan bin: Lipid metabolism > glycerolipid biosynthesis > phosphatidate > endoplasmic reticulum phosphatidate biosynthesis > NAD-dependent glycerol-3-phosphate dehydrogenase
Species: Amborella trichopoda
Database: MapMan bin assignment (PLAZA 5.0)
Identifier: 5.2.1.2.1
Parent bin: Lipid metabolism > glycerolipid biosynthesis > phosphatidate > endoplasmic reticulum phosphatidate biosynthesis

Genes assigned to this bin (1):
- ATR0721G050
